Fructose and mannose metabolism - Pseudarthrobacter oxydans
KEGG pathway pok00051
Organism: Pseudarthrobacter oxydans (Prokaryotes > Bacteria > Actinomycetota > Pseudarthrobacter)
Projected from a reference pathway through KEGG orthologs, so not all of it need apply to this organism.
Class: Metabolism > Carbohydrate metabolism

[GDP-Man biosynthesis, Fru-6P => GDP-Man (module M01000, complete in this genome)]
1) D-Fructose 6-phosphate <=> D-Mannose 6-phosphate. D-Mannose 6-phosphate <=> D-Fructose 6-phosphate (R00772, EC 5.3.1.8). Catalysed by mannose-6-phosphate isomerase: manA (SMD14_06340).
2) D-Mannose 6-phosphate <=> D-Mannose 1-phosphate (R01818, EC 5.4.2.8). Catalysed by phosphomannomutase: SMD14_03545, SMD14_06595.
3) D-Mannose 1-phosphate => GDP-mannose. GTP + D-Mannose 1-phosphate <=> Diphosphate + GDP-mannose (R00885, EC 2.7.7.13). Catalysed by mannose-1-phosphate guanylyltransferase: SMD14_06025.

[Further reactions]
* D-Fructose => D-Fructose 6-phosphate. ATP + D-Fructose <=> ADP + D-Fructose 6-phosphate (R00760, EC 2.7.1.4). Catalysed by fructokinase: SMD14_00890, SMD14_04690, SMD14_09170, SMD14_09395, SMD14_17610.
* D-Fructose 6-phosphate => D-Fructose 1,6-bisphosphate. ATP + D-Fructose 6-phosphate <=> ADP + D-Fructose 1,6-bisphosphate (R00756, EC 2.7.1.11). Catalysed by ATP-dependent phosphofructokinase / diphosphate-dependent phosphofructokinase: SMD14_05255, SMD14_11120, SMD14_14660.
* D-Fructose 1,6-bisphosphate => D-Fructose 6-phosphate. D-Fructose 1,6-bisphosphate + H2O <=> D-Fructose 6-phosphate + Orthophosphate (R00762, EC 3.1.3.11). Catalysed by fructose-1,6-bisphosphatase II: glpX (SMD14_06330).
* D-Fructose 6-phosphate <=> D-Fructose 1,6-bisphosphate. Diphosphate + D-Fructose 6-phosphate <=> Orthophosphate + D-Fructose 1,6-bisphosphate (R00764, EC 2.7.1.90). Catalysed by ATP-dependent phosphofructokinase / diphosphate-dependent phosphofructokinase: SMD14_05255, SMD14_11120, SMD14_14660.
* D-Fructose 1,6-bisphosphate <=> D-Glyceraldehyde 3-phosphate. D-Fructose 1,6-bisphosphate <=> Glycerone phosphate + D-Glyceraldehyde 3-phosphate (R01068, EC 4.1.2.13). Catalysed by fructose-bisphosphate aldolase, class II: fbaA (SMD14_02795), SMD14_05000, SMD14_05235.
* D-Glyceraldehyde 3-phosphate <=> Glycerone phosphate (R01015, EC 5.3.1.1). Catalysed by triosephosphate isomerase (TIM): tpiA (SMD14_09790), SMD14_10660.
* D-Fructose 1-phosphate <=> Glycerone phosphate + D-Glyceraldehyde (R02568, EC 4.1.2.13). Catalysed by fructose-bisphosphate aldolase, class II: fbaA, SMD14_05000, SMD14_05235.
* D-Fructose 1-phosphate => D-Fructose 1,6-bisphosphate. ATP + D-Fructose 1-phosphate <=> ADP + D-Fructose 1,6-bisphosphate (R13203, EC 2.7.1.56). Catalysed by 1-phosphofructokinase: SMD14_02200.
* D-Fructose => D-Fructose 1-phosphate. Protein N(pi)-phospho-L-histidine + D-Fructose <=> Protein histidine + D-Fructose 1-phosphate (R03232, EC 2.7.1.202). Catalysed by fructose PTS system EIIA component: SMD14_13995; fructose PTS system EIIBC or EIIC component: SMD14_02195.
* Fructan => D-Fructose. Fructan(n+1) + H2O <=> D-Fructose + Fructan(n) (R00879, EC 3.2.1.80). Catalysed by fructan beta-fructosidase: SMD14_09175, SMD14_09390, SMD14_11245, SMD14_17640.
* L-Rhamnose <=> L-Rhamnulose (R02437, EC 5.3.1.14). Catalysed by L-rhamnose isomerase / sugar isomerase: rhaI (SMD14_16480).
* L-Rhamnulose => L-Rhamnulose 1-phosphate. ATP + L-Rhamnulose <=> ADP + L-Rhamnulose 1-phosphate (R03014, EC 2.7.1.5). Catalysed by rhamnulokinase: SMD14_16470.
* D-Sorbitol <=> D-Fructose. D-Sorbitol + NAD+ <=> D-Fructose + NADH + H+ (R00875, EC 1.1.1.14). Catalysed by L-iditol 2-dehydrogenase: SMD14_04695, SMD14_05545.
* alpha-D-Glucose <=> D-Fructose (R00878, EC 5.3.1.5). Catalysed by xylose isomerase: xylA (SMD14_11805).
* D-Sorbitol => alpha-D-Glucose. D-Sorbitol + Oxygen <=> alpha-D-Glucose + Hydrogen peroxide (R11620, EC 1.1.3.41). Catalysed by alditol oxidase: SMD14_00570.
* D-Allose 6-phosphate <=> D-Allulose 6-phosphate (R09030, EC 5.3.1.6). Catalysed by ribose 5-phosphate isomerase B: SMD14_01880, SMD14_10680, SMD14_11735.
* L-Fuconate => 2-Dehydro-3-deoxy-L-fuconate. L-Fuconate <=> 2-Dehydro-3-deoxy-L-fuconate + H2O (R03688, EC 4.2.1.68). Catalysed by L-fuconate dehydratase: SMD14_17475.
* D-Mannitol 1-phosphate <=> D-Fructose 6-phosphate. D-Mannitol 1-phosphate + NAD+ <=> D-Fructose 6-phosphate + NADH + H+ (R00758, EC 1.1.1.17). Catalysed by mannitol-1-phosphate 5-dehydrogenase: SMD14_19505.
* Mannitol <=> D-Fructose. Mannitol + NAD+ <=> D-Fructose + NADH + H+ (R00868, EC 1.1.1.67). Catalysed by mannitol 2-dehydrogenase: SMD14_04685, SMD14_05550.
* Mannitol => D-Mannitol 1-phosphate. Protein N(pi)-phospho-L-histidine + Mannitol <=> Protein histidine + D-Mannitol 1-phosphate (R02704, EC 2.7.1.197). Catalysed by mannitol PTS system EIICBA or EIICB component: SMD14_19510.

[Modules complete in this genome]
* GDP-Man biosynthesis, Fru-6P => GDP-Man (M01000)
